AGORA2 Actinobacillus pleuropneumoniae serovar 9 str CVJ13261: Sulfur metabolism
Organism: Actinobacillus pleuropneumoniae serovar 9 str CVJ13261
11 reactions and 15 genes.

reaction | equation | compartment | EC | gene rule | PMID
ACOASL: S-Alkyl-L-cysteine S-oxide alkyl-sulfenate-lyase | S-Alkyl-L-cysteine S-oxide <=> 2-aminoacrylic acid + Alkyl sulfenate | cytosol | - | metC [WP_005596249.1] or APPSER9_RS01670 | -
APSRmq: Adenosine phosphosulfate reductase (Menaquinol) | Menaquinol 8 + Phosphoadenosine phosphosulfate => 2 H+ + Menaquinone 8 + adenosine 3,5-bismonophosphate(4-) + Sulfite | cytosol | 1.8.4.8 | 754258.3.1976_12.peg | -
SULRi: sulfite reductase (NADPH2) | 5 H+ + 3 NADPH + Sulfite => 3 H2O + Hydrogen sulfide + 3 NADP+ | cytosol | 1.8.1.2 | 754258.3.1972_14.peg or 754258.3.1973_15.peg | -
TSULST: Thiosulfate thiol sulfurtransferase | 2 Reduced glutathione + thiosulfate(2-) <=> Oxidized glutathione + Hydrogen sulfide + Sulfite | cytosol | - | DRF63_RS06145 [WP_005598006.1] | -
THSFST: Thiosulfate Sulfurtransferase | hydrogen cyanide + thiosulfate(2-) <=> H+ + Sulfite + thiocyanate | cytosol | 2.8.1.1 | APPSER9_RS00465 | -
H2O2OR: thiol-containing-reductant:hydroperoxide oxidoreductase | 2 Aryl thiol + Hydroperoxide <=> H2O + alcohol + Oxidized thiol-containing reductant (R-S-S-R) | cytosol | - | WP_005607953.1 | -
MESAAOR: 2-mercaptoethanesulfonate,acetoacetate:NADP+ oxidoreductase | Acetoacetate + Coenzyme M + NADP+ <=> CO2 + NADPH + 2-(2-Oxopropylthio)ethanesulfonate | cytosol | - | trxB [WP_005595726.1] | -
MPTGPH: S-Methyl-3-phospho-1-thio-D-glycerate phosphohydrolase | H2O + S-Methyl-3-phospho-1-thio-D-glycerate <=> H+ + S-Methyl-1-thio-D-glycerate + phosphate | cytosol | - | APPSER9_RS10030 or DRF63_RS10355 [WP_005616277.1] | -
SADT2: Sulfate adenyltransferase | ATP + GTP + H2O + sulfate => 5-adenylyl sulfate(2-) + GDP + phosphate + Diphosphate | cytosol | 2.7.7.4 | APPSER9_RS09780 and APPSER9_RS09785 | -
PAAMOR: AMP,sulfite:thioredoxin-disulfide oxidoreductase(adenosine-5-phosphosulfate-forming) | H2O + Phosphoadenosine phosphosulfate + Reduced thioredoxin => AMP + 2 H+ + phosphate + Sulfite + Oxidized thioredoxin | cytosol | 1.8.4.10 | APPSER9_RS09790 and APPSER9_RS09790 | -
TRDRr: Thioredoxin reductase (EC 1.8.1.9) | H+ + NADPH + Oxidized thioredoxin <=> NADP+ + Reduced thioredoxin | cytosol | 1.8.1.9 | APPSER9_RS00490 | -